Organism: Affinirhizobium rhizoryzae. Proteins placed by automatic annotation (unreviewed entries).

Sub-pathway: sn-glycerol 3-phosphate from glycerol
Step 1 of 1: glycerol kinase (EC 2.7.1.30). Genes: glpK (GGQ72_002964, A0A7W6LHR8)
  glycerol + ATP = sn-glycerol 3-phosphate + ADP + H(+) [RHEA:21644]

Pathway: glycerol degradation via glycerol kinase pathway (polyol metabolism) in Affinirhizobium rhizoryzae.
